Lipoprotein biosynthesis (N-acyl transfer) in Aurantiacibacter atlanticus

Class: Protein modification. Proteins placed by automatic annotation (unreviewed entries).

Member: apolipoprotein N-acyltransferase (EC 2.3.1.269). Genes: lnt (CP97_03295, A0A0H4VDW1)
  N-terminal S-1,2-diacyl-sn-glyceryl-L-cysteinyl-[lipoprotein] + a glycerophospholipid = N-acyl-S-1,2-diacyl-sn-glyceryl-L-cysteinyl-[lipoprotein] + a 2-acyl-sn-glycero-3-phospholipid + H(+) [RHEA:48228]
